Lipopolysaccharide biosynthesis in Steroidobacter agaridevorans

Class: Bacterial outer membrane biogenesis. Proteins placed by automatic annotation (unreviewed entries).

Member: 3-deoxy-8-phosphooctulonate synthase (EC 2.5.1.55). Genes: kdsA (GCM10011487_27740, A0A829YBL5)
  D-arabinose 5-phosphate + phosphoenolpyruvate + H2O = 3-deoxy-alpha-D-manno-2-octulosonate-8-phosphate + phosphate [RHEA:14053]
Member: Kdo2-lipid IVA acyltransferase (EC 2.3.1.241). Genes: lpxL (GCM10011487_60560, A0A829YNI7)
  an alpha-Kdo-(2->4)-alpha-Kdo-(2->6)-lipid IVA + a fatty acyl-[ACP] = an alpha-Kdo-(2->4)-alpha-Kdo-(2->6)-(acyl)-lipid IVA + holo-[ACP] [RHEA:69396]
